Organism: Pontibacter flavimaris. Proteins placed by automatic annotation (unreviewed entries).

Member: 3-deoxy-8-phosphooctulonate synthase (EC 2.5.1.55). Genes: A3841_12070 (A0A1Q5PHQ7)
  D-arabinose 5-phosphate + phosphoenolpyruvate + H2O = 3-deoxy-alpha-D-manno-2-octulosonate-8-phosphate + phosphate [RHEA:14053]

Pathway: lipopolysaccharide biosynthesis (bacterial outer membrane biogenesis) in Pontibacter flavimaris.
